Organism: Secale cereale
Source: MapMan bin assignment (PLAZA 5.0)

Genes assigned to this bin (1):
- GWHGASIY028555

MapMan bin: Coenzyme metabolism > iron-sulfur cluster assembly machinery > cytosolic CIA system > transfer phase > carrier protein (CIA2/AE7)
Identifier: 7.11.3.2.2
Parent bin: Coenzyme metabolism > iron-sulfur cluster assembly machinery > cytosolic CIA system > transfer phase
